Organism: Lotus japonicus
Source: MapMan bin assignment (PLAZA 5.0)

N-terminal myristoylation (2):
Lj3g0003441, Lj6g0008650

Cys-linked prenylation (4):
Lj1g0003788, Lj3g0002937, Lj2g0009991, Lj1g0022473

Cys-linked S-acylation (2):
Lj4g0015598, Lj4g0021525

Glycophosphatidylinositol (GPI) anchor addition (24):
Lj1g0011358, Lj1g0021333, Lj1g0021626, Lj2g0001157, Lj2g0001674, Lj2g0016890, Lj2g0025454, Lj3g0001995, Lj3g0008015, Lj3g0012221, Lj3g0013392, Lj3g0019907, Lj3g0020284, Lj3g0025421, Lj3g0027197, Lj4g0004659, Lj4g0015635, Lj4g0016840, Lj4g0025720, Lj6g0005186, Lj6g0018730, Lj6g0025011, Lj6g0028231, LjContig00141g0028139

MapMan bin: Protein modification > lipidation
Identifier: 18.3
Parent bin: Protein modification
Child terms with annotated genes: Protein modification > lipidation > N-terminal myristoylation (2); Protein modification > lipidation > Cys-linked prenylation (4); Protein modification > lipidation > Cys-linked S-acylation (2); Protein modification > lipidation > glycophosphatidylinositol (GPI) anchor addition (24)
